# Vitamin B6 metabolism - Aneurinibacillus uraniidurans
KEGG pathway aud00750
Organism: Aneurinibacillus uraniidurans (Prokaryotes > Bacteria > Bacilli > Aneurinibacillus)
The steps and any description are KEGG's general ones. This genome's genes are matched to them by orthology.
Only part of this genome's gene assignments is listed here.
Class: Metabolism > Metabolism of cofactors and vitamins

Reactions:
2-Oxo-3-hydroxy-4-phosphobutanoate <=> O-Phospho-4-hydroxy-L-threonine. O-Phospho-4-hydroxy-L-threonine + 2-Oxoglutarate <=> 2-Oxo-3-hydroxy-4-phosphobutanoate + L-Glutamate (R05085, EC 2.6.1.52). Catalysed by phosphoserine aminotransferase: serC (PO771_11230).
D-Ribose 5-phosphate + D-Glyceraldehyde 3-phosphate + L-Glutamine => Pyridoxal phosphate. D-Ribose 5-phosphate + D-Glyceraldehyde 3-phosphate + L-Glutamine <=> Pyridoxal phosphate + L-Glutamate + 3 H2O + Orthophosphate (R10089, EC 4.3.3.6). Catalysed by pyridoxal 5'-phosphate synthase pdxS subunit: pdxS (PO771_19370); pyridoxal 5'-phosphate synthase pdxT subunit: pdxT (PO771_19365).
O-Phospho-4-hydroxy-L-threonine => 4-Hydroxy-L-threonine. O-Phospho-4-hydroxy-L-threonine + H2O <=> 4-Hydroxy-L-threonine + Orthophosphate (R05086, EC 4.2.3.1). Catalysed by threonine synthase: thrC (PO771_04030).
Pyridoxal => Pyridoxal phosphate. ATP + Pyridoxal <=> ADP + Pyridoxal phosphate (R00174, EC 2.7.1.35). Catalysed by pyridoxine kinase: pdxK (PO771_00510).
Pyridoxine => Pyridoxine phosphate. ATP + Pyridoxine <=> ADP + Pyridoxine phosphate (R01909, EC 2.7.1.35). Catalysed by pyridoxine kinase: pdxK.
Pyridoxamine => Pyridoxamine phosphate. ATP + Pyridoxamine <=> ADP + Pyridoxamine phosphate (R02493, EC 2.7.1.35). Catalysed by pyridoxine kinase: pdxK.

Modules complete in this genome:
Pyridoxal phosphate biosynthesis, R5P + glyceraldehyde-3P + glutamine => pyridoxal-P (M00916)
